16bestgem Saccharina latissima FEMALE: gondoate biosynthesis (anaerobic)
Organism: Saccharina latissima
4 reactions and 20 genes.

- an oleoyl-[acp] + a malonyl-[acp] + H+ → an (11Z)-3-oxo-icos-11-enoyl-[acp] + a soluble [acyl-carrier protein] + CO2 in the cytosol. RXN-16629, encoded by (S_latissima_F_contig1017_160_1) or (S_latissima_F_contig277_8612_1) or (S_latissima_F_contig379_10767_1) or (S_latissima_F_contig68_14607_1) or (S_latissima_F_contig2137_6531_1) or (S_latissima_F_contig379_10768_1) or (S_latissima_F_contig2279_7018_1) or (S_latissima_F_contig379_10767_1 and S_latissima_F_contig1017_160_1) or (S_latissima_F_contig1307_2328_1).
- NADPH + H+ + an (11Z)-3-oxo-icos-11-enoyl-[acp] → a (3R,11Z)-3-hydroxy-icos-11-enoyl-[acp] + NADP+ in the cytosol. RXN-16630, encoded by (S_latissima_F_contig425_11529_1) or (S_latissima_F_contig1167_1317_1) or (S_latissima_F_contig303_9333_1) or (S_latissima_F_contig645_14236_1) or (S_latissima_F_contig404_11205_1) or (S_latissima_F_contig475_12267_1) or (S_latissima_F_contig1454_3317_1).
- a (3R,11Z)-3-hydroxy-icos-11-enoyl-[acp] → a (2E,11Z)-icosa-2,11-dienoyl-[acp] + H2O in the cytosol. RXN-16631, encoded by S_latissima_F_contig394_11017_1.
- a (2E,11Z)-icosa-2,11-dienoyl-[acp] + NADH + H+ → a gondoyl-[acp] + NAD+ in the cytosol. enoyl-[acyl-carrier-protein] reductase, encoded by (S_latissima_F_contig3279_9883_1) or (S_latissima_F_contig2326_7237_1) or (S_latissima_F_contig576_13530_1) or (S_latissima_F_contig2356_7363_1).